L-phenylalanine biosynthesis in Nocardioides scoriae

Class: Amino-acid biosynthesis. Proteins placed by automatic annotation (unreviewed entries).

Sub-pathway: phenylpyruvate from prephenate
Step 1 of 1: prephenate dehydratase (EC 4.2.1.51). Genes: SAMN04488570_2649 (A0A1H1UX83)
  prephenate + H(+) = 3-phenylpyruvate + CO2 + H2O [RHEA:21648]
